CDP-diacylglycerol biosynthesis in Simplicispira suum

Class: Phospholipid metabolism. Proteins placed by automatic annotation (unreviewed entries).

Sub-pathway: CDP-diacylglycerol from sn-glycerol 3-phosphate
Step 3 of 3: phosphatidate cytidylyltransferase (EC 2.7.7.41). Genes: C6571_01095 (A0A2S0MW15)
  a 1,2-diacyl-sn-glycero-3-phosphate + CTP + H(+) = a CDP-1,2-diacyl-sn-glycerol + diphosphate [RHEA:16229]
